# Inositol phosphate metabolism - Fulvitalea axinellae
KEGG pathway fax00562
Organism: Fulvitalea axinellae (Prokaryotes > Bacteria > Bacteroidota > Fulvitalea)
Derived from the reference map by orthology, which does not show that the pathway is active here.
Class: Metabolism > Carbohydrate metabolism

[Reactions]
* 1D-myo-Inositol 3-phosphate => myo-Inositol. 1D-myo-Inositol 3-phosphate + H2O <=> myo-Inositol + Orthophosphate (R01187, EC 3.1.3.25). Catalysed by myo-inositol-1(or 4)-monophosphatase: suhB (FUAX_00690).
* Inositol 1-phosphate => myo-Inositol. Inositol 1-phosphate + H2O <=> myo-Inositol + Orthophosphate (R01185, EC 3.1.3.25). Catalysed by myo-inositol-1(or 4)-monophosphatase: suhB.
* myo-Inositol <=> 2,4,6/3,5-Pentahydroxycyclohexanone. myo-Inositol + NAD+ <=> 2,4,6/3,5-Pentahydroxycyclohexanone + NADH + H+ (R01183, EC 1.1.1.18). Catalysed by myo-inositol 2-dehydrogenase / D-chiro-inositol 1-dehydrogenase: FUAX_05400.
* 2,4,6/3,5-Pentahydroxycyclohexanone <=> 3D-3,5/4-Trihydroxycyclohexane-1,2-dione. 2,4,6/3,5-Pentahydroxycyclohexanone <=> 3D-3,5/4-Trihydroxycyclohexane-1,2-dione + H2O (R02782, EC 4.2.1.44). Catalysed by inosose dehydratase: iolE (FUAX_05350).
* 3D-3,5/4-Trihydroxycyclohexane-1,2-dione => 5-Deoxy-D-glucuronate. 3D-3,5/4-Trihydroxycyclohexane-1,2-dione + H2O <=> 5-Deoxy-D-glucuronate (R08603, EC 3.7.1.22). Catalysed by 3D-(3,5/4)-trihydroxycyclohexane-1,2-dione acylhydrolase (decyclizing): FUAX_05340.
* 5-Deoxy-D-glucuronate <=> 2-Deoxy-5-keto-D-gluconic acid (R08503, EC 5.3.1.30). Catalysed by 5-deoxy-glucuronate isomerase: FUAX_05360.
* 2-Deoxy-5-keto-D-gluconic acid => 2-Deoxy-5-keto-D-gluconic acid 6-phosphate. 2-Deoxy-5-keto-D-gluconic acid + ATP <=> 2-Deoxy-5-keto-D-gluconic acid 6-phosphate + ADP (R05661, EC 2.7.1.92). Catalysed by 5-dehydro-2-deoxygluconokinase: FUAX_05380.
* 3-Oxopropanoate => Acetyl-CoA. 3-Oxopropanoate + CoA + NAD+ <=> Acetyl-CoA + CO2 + NADH + H+ (R00705, EC 1.2.1.18, 1.2.1.27). Catalysed by malonate-semialdehyde dehydrogenase (acetylating) / methylmalonate-semialdehyde dehydrogenase: FUAX_05390.
* 3-Oxopropanoate => Acetyl-CoA. 3-Oxopropanoate + CoA + NADP+ <=> Acetyl-CoA + CO2 + NADPH + H+ (R00706, EC 1.2.1.18). Catalysed by malonate-semialdehyde dehydrogenase (acetylating) / methylmalonate-semialdehyde dehydrogenase: FUAX_05390.
* Glycerone phosphate => D-Glyceraldehyde 3-phosphate. D-Glyceraldehyde 3-phosphate <=> Glycerone phosphate (R01015, EC 5.3.1.1). Catalysed by triosephosphate isomerase (TIM): tpiA (FUAX_38210).
* myo-Inositol 4-phosphate => myo-Inositol. myo-Inositol 4-phosphate + H2O <=> myo-Inositol + Orthophosphate (R01186, EC 3.1.3.25). Catalysed by myo-inositol-1(or 4)-monophosphatase: suhB.
* Phytic acid => D-myo-Inositol 1,2,4,5,6-pentakisphosphate. Phytic acid + H2O <=> D-myo-Inositol 1,2,4,5,6-pentakisphosphate + Orthophosphate (R03371, EC 3.1.3.8). Catalysed by 3-phytase: phy (FUAX_23270).
* 1D-chiro-Inositol <=> 1-Keto-D-chiro-inositol. 1D-chiro-Inositol + NAD+ <=> 1-Keto-D-chiro-inositol + NADH + H+ (R09951, EC 1.1.1.369). Catalysed by myo-inositol 2-dehydrogenase / D-chiro-inositol 1-dehydrogenase: FUAX_05400.
* scyllo-Inositol <=> 2,4,6/3,5-Pentahydroxycyclohexanone. scyllo-Inositol + NADP+ <=> 2,4,6/3,5-Pentahydroxycyclohexanone + NADPH + H+ (R09954, EC 1.1.1.-). Catalysed by scyllo-inositol 2-dehydrogenase (NADP+): yulF (FUAX_04540).
